Aliivibrio_finisterrensis_MAG_02_testmultiplegenomes (TheMEMOLab/SalmonMicrobialGenomeAtlas_SMGA): Fructose and mannose metabolism
Organism: Aliivibrio finisterrensis
8 reactions and 11 genes.
The model file names no subsystems; reactions are grouped by the subsystem or pathway that their identifiers have in BiGG, VMH, KEGG or MetaCyc, so a group may be only a fragment of its pathway.

1. D mannose 6 phosphate 1 6 phosphomutase, EC 5.4.2.8
   D-Mannose 6-phosphate ⇌ D-Mannose 1-phosphate  (cytosol)
   Genes: Aliivibrio_finisterrensis_MAG_02__testmultiplegenomes.RAST.CDS.556 or Aliivibrio_finisterrensis_MAG_02__testmultiplegenomes.RAST.CDS.2718 or Aliivibrio_finisterrensis_MAG_02__testmultiplegenomes.RAST.CDS.2979 or Aliivibrio_finisterrensis_MAG_02__testmultiplegenomes.RAST.CDS.127

2. GDP D mannose 1 phosphate guanylyltransferase, EC 2.7.7.22
   GDP + D-Mannose 1-phosphate → Phosphate + GDP-D-mannose  (cytosol)
   Genes: Aliivibrio_finisterrensis_MAG_02__testmultiplegenomes.RAST.CDS.2717

3. GDP mannose 4 6 hydro lyase GDP 4 dehydro 6 deoxy D mannose forming, EC 4.2.1.47
   GDP-D-mannose → H2O + GDP-4-dehydro-6-deoxy-D-mannose  (cytosol)
   Genes: Aliivibrio_finisterrensis_MAG_02__testmultiplegenomes.RAST.CDS.2719

4. GDP L fucose NADP plus 4 oxidoreductase 3 5 epimerizing, EC 1.1.1.271
   NADP+ + GDP-L-fucose ⇌ H+ + NADPH + GDP-4-dehydro-6-deoxy-D-mannose  (cytosol)
   Genes: Aliivibrio_finisterrensis_MAG_02__testmultiplegenomes.RAST.CDS.2720

5. GTP alpha D mannose 1 phosphate guanylyltransferase, EC 2.7.7.13
   GTP + D-Mannose 1-phosphate → Diphosphate + GDP-D-mannose  (cytosol)
   Genes: Aliivibrio_finisterrensis_MAG_02__testmultiplegenomes.RAST.CDS.2717

6. ATP D fructose 1 phosphate 6 phosphotransferase, EC 2.7.1.56
   ATP + D-Fructose 1-phosphate → H+ + ADP + D-Fructose 1,6-bisphosphate  (cytosol)
   Genes: Aliivibrio_finisterrensis_MAG_02__testmultiplegenomes.RAST.CDS.1735

7. D Fructose 1 phosphate D glyceraldehyde 3 phosphate lyase, EC 4.1.2.13
   D-Fructose 1-phosphate ⇌ Dihydroxyacetone phosphate + D-Glyceraldehyde  (cytosol)
   Genes: Aliivibrio_finisterrensis_MAG_02__testmultiplegenomes.RAST.CDS.4064

8. Protein Npai phosphohistidine sugar Npai phosphotransferase, EC 2.7.1.69
   L Sorbose + nprsphis ⇌ srbL1p + phis  (cytosol)
   Genes: Aliivibrio_finisterrensis_MAG_02__testmultiplegenomes.RAST.CDS.1112 or Aliivibrio_finisterrensis_MAG_02__testmultiplegenomes.RAST.CDS.4552